Organism: Neurospora crassa OR74A. Proteins placed by automatic annotation (unreviewed entries).

Sub-pathway: malonyl-CoA from acetyl-CoA
Step 1 of 1: biotin carboxylase (EC 6.3.4.14); acetyl-CoA carboxylase (EC 6.4.1.2). Genes: NCU08535 (Q7SBL5)
  N(6)-biotinyl-L-lysyl-[protein] + hydrogencarbonate + ATP = N(6)-carboxybiotinyl-L-lysyl-[protein] + ADP + phosphate + H(+) [RHEA:13501]
  hydrogencarbonate + acetyl-CoA + ATP = malonyl-CoA + ADP + phosphate + H(+) [RHEA:11308]

Pathway: malonyl-CoA biosynthesis (lipid metabolism) in Neurospora crassa OR74A.
